Gluconeogenesis in Ascosphaera apis ARSEF 7405

Class: Carbohydrate biosynthesis. Proteins placed by automatic annotation (unreviewed entries).

Member: triose-phosphate isomerase (EC 5.3.1.1). Genes: AAP_05778 (A0A167VA62), AAP_02572 (A0A167ZUG8)
  D-glyceraldehyde 3-phosphate = dihydroxyacetone phosphate [RHEA:18585]
Member: phosphoenolpyruvate carboxykinase (ATP) (EC 4.1.1.49). Genes: AAP_05748 (A0A167VD99)
  oxaloacetate + ATP = phosphoenolpyruvate + ADP + CO2 [RHEA:18617]
Member: pyruvate carboxylase (EC 6.4.1.1). Genes: AAP_00537 (A0A168CQK3)
  hydrogencarbonate + pyruvate + ATP = oxaloacetate + ADP + phosphate + H(+) [RHEA:20844]
